Organism: Oryza sativa ssp. japonica
Source: MapMan bin assignment (PLAZA 5.0)

Component Tom5 (2):
LOC9271278, LOC112938312

Component Tom6 (1):
- LOC9270708 (mitochondrial import receptor subunit TOM6 homolog)

Component Tom7 (3):
- LOC4339742 (mitochondrial import receptor subunit TOM7-1)
- LOC4326689 (mitochondrial import receptor subunit TOM7-1)
- LOC4324434 (mitochondrial import receptor subunit TOM7-1)

Component Tom22 (2):
LOC4329408, Os02g0131600

Component Tom20 (1):
LOC4327752

Component Tom40 (2):
- LOC4324258 (mitochondrial import receptor subunit TOM40-1)
- LOC4332694 (mitochondrial import receptor subunit TOM40-1)

Component OM64 (1):
LOC4330765

MapMan bin: Protein translocation > mitochondrion > outer mitochondrion membrane TOM translocation system
Identifier: 23.2.1
Parent bin: Protein translocation > mitochondrion
Child terms with annotated genes: Protein translocation > mitochondrion > outer mitochondrion membrane TOM translocation system > component Tom5 (2); Protein translocation > mitochondrion > outer mitochondrion membrane TOM translocation system > component Tom6 (1); Protein translocation > mitochondrion > outer mitochondrion membrane TOM translocation system > component Tom7 (3); Protein translocation > mitochondrion > outer mitochondrion membrane TOM translocation system > component Tom22 (2); Protein translocation > mitochondrion > outer mitochondrion membrane TOM translocation system > component Tom20 (1); Protein translocation > mitochondrion > outer mitochondrion membrane TOM translocation system > component Tom40 (2); Protein translocation > mitochondrion > outer mitochondrion membrane TOM translocation system > component OM64 (1)
